Pathway: Aminoacyl-tRNA biosynthesis - Burkholderia plantarii ATCC 43733
KEGG pathway bpla00970
Organism: Burkholderia plantarii ATCC 43733 (Prokaryotes > Bacteria > Betaproteobacteria > Burkholderia)
Derived from the reference map by orthology, which does not show that the pathway is active here.
Class: Genetic Information Processing > Translation

Reactions:
* L-Tyrosine => L-Tyrosyl-tRNA(Tyr). ATP + L-Tyrosine + tRNA(Tyr) <=> AMP + Diphosphate + L-Tyrosyl-tRNA(Tyr) (R02918, EC 6.1.1.1). Catalysed by tyrosyl-tRNA synthetase: bpln_1g05440, bpln_2g06750.
* L-Alanine => L-Alanyl-tRNA. ATP + L-Alanine + tRNA(Ala) <=> AMP + Diphosphate + L-Alanyl-tRNA (R03038, EC 6.1.1.7). Catalysed by alanyl-tRNA synthetase: bpln_1g14790, bpln_2g18880.
* L-Arginine => L-Arginyl-tRNA(Arg). ATP + L-Arginine + tRNA(Arg) <=> AMP + Diphosphate + L-Arginyl-tRNA(Arg) (R03646, EC 6.1.1.19). Catalysed by arginyl-tRNA synthetase: bpln_1g33090.
* L-Asparaginyl-tRNA(Asn) => L-Aspartyl-tRNA(Asn). L-Asparaginyl-tRNA(Asn) + L-Glutamate + Orthophosphate + ADP <=> L-Aspartyl-tRNA(Asn) + L-Glutamine + ATP + H2O (R04212, EC 6.3.5.6). Catalysed by aspartyl-tRNA(Asn)/glutamyl-tRNA(Gln) amidotransferase subunit A: bpln_1g08440, bpln_1g34750, bpln_2g01360, bpln_2g12900; aspartyl-tRNA(Asn)/glutamyl-tRNA(Gln) amidotransferase subunit B: bpln_1g34740; aspartyl-tRNA(Asn)/glutamyl-tRNA(Gln) amidotransferase subunit C: bpln_1g34760.
* L-Cysteine => L-Cysteinyl-tRNA(Cys). ATP + L-Cysteine + tRNA(Cys) <=> AMP + Diphosphate + L-Cysteinyl-tRNA(Cys) (R03650, EC 6.1.1.16). Catalysed by cysteinyl-tRNA synthetase: bpln_1g24920.
* L-Glutamine => Glutaminyl-tRNA. ATP + L-Glutamine + tRNA(Gln) <=> AMP + Diphosphate + Glutaminyl-tRNA (R03652, EC 6.1.1.18). Catalysed by glutaminyl-tRNA synthetase: bpln_1g14760.
* Glutaminyl-tRNA => L-Glutamyl-tRNA(Gln). Glutaminyl-tRNA + L-Glutamate + Orthophosphate + ADP <=> L-Glutamyl-tRNA(Gln) + L-Glutamine + ATP + H2O (R03905, EC 6.3.5.7). Catalysed by aspartyl-tRNA(Asn)/glutamyl-tRNA(Gln) amidotransferase subunit A: bpln_1g08440, bpln_1g34750, bpln_2g01360, bpln_2g12900; aspartyl-tRNA(Asn)/glutamyl-tRNA(Gln) amidotransferase subunit B: bpln_1g34740; aspartyl-tRNA(Asn)/glutamyl-tRNA(Gln) amidotransferase subunit C: bpln_1g34760.
* Glycine => Glycyl-tRNA(Gly). ATP + Glycine + tRNA(Gly) <=> AMP + Diphosphate + Glycyl-tRNA(Gly) (R03654, EC 6.1.1.14). Catalysed by glycyl-tRNA synthetase alpha chain: bpln_1g31170; glycyl-tRNA synthetase beta chain: bpln_1g31180.
* L-Histidine => L-Histidyl-tRNA(His). ATP + L-Histidine + tRNA(His) <=> AMP + Diphosphate + L-Histidyl-tRNA(His) (R03655, EC 6.1.1.21). Catalysed by histidyl-tRNA synthetase: bpln_1g21520.
* L-Isoleucine => L-Isoleucyl-tRNA(Ile). ATP + L-Isoleucine + tRNA(Ile) <=> AMP + Diphosphate + L-Isoleucyl-tRNA(Ile) (R03656, EC 6.1.1.5). Catalysed by isoleucyl-tRNA synthetase: bpln_1g29210.
* L-Leucine => L-Leucyl-tRNA. ATP + L-Leucine + tRNA(Leu) <=> AMP + Diphosphate + L-Leucyl-tRNA (R03657, EC 6.1.1.4). Catalysed by leucyl-tRNA synthetase: bpln_1g05170.
* L-Lysine => L-Lysyl-tRNA. ATP + L-Lysine + tRNA(Lys) <=> AMP + Diphosphate + L-Lysyl-tRNA (R03658, EC 6.1.1.6). Catalysed by lysyl-tRNA synthetase, class II: bpln_1g25490.
* L-Methionine => L-Methionyl-tRNA. ATP + L-Methionine + tRNA(Met) <=> AMP + Diphosphate + L-Methionyl-tRNA (R03659, EC 6.1.1.10). Catalysed by methionyl-tRNA synthetase: bpln_1g18060, bpln_1g28570.
* L-Methionyl-tRNA + 10-Formyltetrahydrofolate <=> Tetrahydrofolate + N-Formylmethionyl-tRNA (R03940, EC 2.1.2.9). Catalysed by methionyl-tRNA formyltransferase: bpln_1g21990, bpln_1g34920.
* L-Phenylalanine => L-Phenylalanyl-tRNA(Phe). ATP + L-Phenylalanine + tRNA(Phe) <=> AMP + Diphosphate + L-Phenylalanyl-tRNA(Phe) (R03660, EC 6.1.1.20). Catalysed by phenylalanyl-tRNA synthetase alpha chain: bpln_1g15440; phenylalanyl-tRNA synthetase beta chain: bpln_1g15450.
* L-Proline => L-Prolyl-tRNA(Pro). ATP + L-Proline + tRNA(Pro) <=> AMP + Diphosphate + L-Prolyl-tRNA(Pro) (R03661, EC 6.1.1.15). Catalysed by prolyl-tRNA synthetase: bpln_1g04610.
* L-Serine => L-Seryl-tRNA(Ser). ATP + L-Serine + tRNA(Ser) <=> AMP + Diphosphate + L-Seryl-tRNA(Ser) (R03662, EC 6.1.1.11). Catalysed by seryl-tRNA synthetase: bpln_1g08100.
* L-Threonine => L-Threonyl-tRNA(Thr). ATP + L-Threonine + tRNA(Thr) <=> AMP + Diphosphate + L-Threonyl-tRNA(Thr) (R03663, EC 6.1.1.3). Catalysed by threonyl-tRNA synthetase: bpln_1g15400.
* L-Tryptophan => L-Tryptophanyl-tRNA(Trp). ATP + L-Tryptophan + tRNA(Trp) <=> AMP + Diphosphate + L-Tryptophanyl-tRNA(Trp) (R03664, EC 6.1.1.2). Catalysed by tryptophanyl-tRNA synthetase: bpln_1g25280, bpln_2g05180.
* L-Valine => L-Valyl-tRNA(Val). ATP + L-Valine + tRNA(Val) <=> AMP + Diphosphate + L-Valyl-tRNA(Val) (R03665, EC 6.1.1.9). Catalysed by valyl-tRNA synthetase: bpln_1g15120, bpln_1g20260.
* L-Aspartate => L-Aspartyl-tRNA(Asp). tRNA(Asp) + L-Aspartate + ATP <=> L-Aspartyl-tRNA(Asp) + Diphosphate + AMP (R05577, EC 6.1.1.12). Catalysed by aspartyl-tRNA synthetase: bpln_1g31420.
* L-Glutamate => L-Glutamyl-tRNA(Glu). tRNA(Glu) + L-Glutamate + ATP <=> L-Glutamyl-tRNA(Glu) + Diphosphate + AMP (R05578, EC 6.1.1.17). Catalysed by glutamyl-tRNA synthetase: bpln_1g24590.
* L-Serine => L-Seryl-tRNA(Sec). ATP + L-Serine + tRNA(Sec) <=> AMP + Diphosphate + L-Seryl-tRNA(Sec) (R08218, EC 6.1.1.11). Catalysed by seryl-tRNA synthetase: bpln_1g08100.
* L-Seryl-tRNA(Sec) => L-Selenocysteinyl-tRNA(Sec). L-Seryl-tRNA(Sec) + Selenophosphoric acid <=> L-Selenocysteinyl-tRNA(Sec) + Orthophosphate (R08219, EC 2.9.1.1). Catalysed by L-seryl-tRNA(Ser) seleniumtransferase: bpln_2g18520.

Other genes on the map:
* bpln_1gt02: tRNA-Ala [K14218]
* bpln_1gt04: tRNA-Ala [K14218]
* bpln_1gt11: tRNA-Ala [K14218]
* bpln_1gt39: tRNA-Ala [K14218]
* bpln_1gt40: tRNA-Ala [K14218]
* bpln_1gt45: tRNA-Ala [K14218]
* bpln_2gt02: tRNA-Ala [K14218]
* bpln_2gt04: tRNA-Ala [K14218]
* bpln_1gt01: tRNA-Arg [K14219]
* bpln_1gt17: tRNA-Arg [K14219]
* bpln_1gt18: tRNA-Arg [K14219]
* bpln_1gt26: tRNA-Arg [K14219]
* bpln_1gt48: tRNA-Arg [K14219]
* bpln_1pt01: tRNA-Arg [K14219]
* bpln_1gt20: tRNA-Asn [K14220]
* bpln_1gt21: tRNA-Asn [K14220]
* bpln_1gt34: tRNA-Asp [K14221]
* bpln_1gt37: tRNA-Asp [K14221]
* bpln_1gt24: tRNA-Cys [K14222]
* bpln_1gt51: tRNA-Gln [K14223]
* bpln_1gt38: tRNA-Glu [K14224]
* bpln_1gt06: tRNA-Gly [K14225]
* bpln_1gt14: tRNA-Gly [K14225]
* bpln_1gt22: tRNA-Gly [K14225]
* bpln_1gt23: tRNA-Gly [K14225]
* bpln_1gt33: tRNA-His [K14226]
* bpln_1gt03: tRNA-Ile [K14227]
* bpln_1gt10: tRNA-Ile [K14227]
* bpln_1gt46: tRNA-Ile [K14227]
* bpln_2gt01: tRNA-Ile [K14227]
* bpln_2gt03: tRNA-Ile [K14227]
* bpln_1gt29: tRNA-Leu [K14228]
* bpln_1gt30: tRNA-Leu [K14228]
* bpln_1gt31: tRNA-Leu [K14228]
* bpln_1gt36: tRNA-Leu [K14228]
* bpln_1gt47: tRNA-Leu [K14228]
* bpln_1gt49: tRNA-Leu [K14228]
* bpln_1gt13: tRNA-Lys [K14229]
* bpln_1gt53: tRNA-Lys [K14229]
* bpln_1gt32: tRNA-Met [K14230]
* bpln_1gt42: tRNA-Met [K14230]
* bpln_1gt50: tRNA-Met [K14230]
* bpln_2gt06: tRNA-Met [K14230]
* bpln_1gt52: tRNA-Phe [K14231]
* bpln_1gt12: tRNA-Pro [K14232]
* bpln_1gt25: tRNA-Pro [K14232]
* bpln_1gt28: tRNA-Pro [K14232]
* bpln_1gt15: tRNA-Ser [K14233]
* bpln_1gt16: tRNA-Ser [K14233]
* bpln_1gt41: tRNA-Ser [K14233]
* bpln_1gt44: tRNA-Ser [K14233]
* bpln_1gt07: tRNA-Thr [K14234]
* bpln_1gt09: tRNA-Thr [K14234]
* bpln_1gt19: tRNA-Thr [K14234]
* bpln_1gt08: tRNA-Trp [K14235]
* bpln_1gt05: tRNA-Tyr [K14236]
* bpln_1gt27: tRNA-Val [K14237]
* bpln_1gt35: tRNA-Val [K14237]
* bpln_1gt43: tRNA-Val [K14237]
* bpln_2gt07: tRNA-Val [K14237]
* bpln_2gt08: tRNA-Val [K14237]
* bpln_2gt05: tRNA-Sec [K14238]

Compounds on the reference map, across all species:
L-Glutamate; Glycine; L-Alanine; L-Lysine; L-Aspartate; L-Arginine; L-Glutamine; L-Serine; L-Methionine; L-Tryptophan; L-Phenylalanine; L-Tyrosine; L-Cysteine; Tetrahydrofolate; L-Leucine; L-Histidine; L-Proline; L-Asparagine; L-Valine; L-Threonine; 10-Formyltetrahydrofolate; L-Isoleucine; L-Alanyl-tRNA; O-Phospho-L-serine; L-Lysyl-tRNA; L-Leucyl-tRNA; L-Arginyl-tRNA(Arg); Glutaminyl-tRNA; Glycyl-tRNA(Gly); L-Methionyl-tRNA; L-Seryl-tRNA(Ser); L-Valyl-tRNA(Val); L-Prolyl-tRNA(Pro); L-Tyrosyl-tRNA(Tyr); L-Aspartyl-tRNA(Asp); L-Glutamyl-tRNA(Glu); L-Histidyl-tRNA(His); L-Threonyl-tRNA(Thr); L-Cysteinyl-tRNA(Cys); L-Isoleucyl-tRNA(Ile); N-Formylmethionyl-tRNA; L-Asparaginyl-tRNA(Asn); L-Phenylalanyl-tRNA(Phe); L-Tryptophanyl-tRNA(Trp); L-Glutamyl-tRNA(Gln); L-Aspartyl-tRNA(Asn); L-Seryl-tRNA(Sec); L-Selenocysteinyl-tRNA(Sec); L-Pyrrolysine; O-Phosphoseryl-tRNA(Sec); O-Phosphoseryl-tRNA(Cys); L-Pyrrolysyl-tRNA(Pyl)

Related pathways:
* Alanine, aspartate and glutamate metabolism; Glycine, serine and threonine metabolism; Cysteine and methionine metabolism; Valine, leucine and isoleucine biosynthesis; Lysine biosynthesis; Arginine and proline metabolism; Histidine metabolism; Tryptophan metabolism; Phenylalanine, tyrosine and tryptophan biosynthesis
